Pyruvate oxidation in Suttonella R2A3

Genome GCF_021513215.1 (Gammaproteobacteria); 3 of 10 orthologous groups present.

- AceF, Pyruvate/2-oxoglutarate dehydrogenase complex, dihydrolipoamide acyltransferase (E2) component (COG0508; EC 2.3.1.12): L0B52_RS00745 (WP_235064630.1, 531 aa), L0B52_RS03640 (WP_235065185.1, 393 aa), L0B52_RS03905 (WP_235065238.1, 585 aa)
- AceE, Pyruvate dehydrogenase complex, dehydrogenase (E1) component (COG2609; EC 1.2.4.1): L0B52_RS00740 (WP_235064629.1, 886 aa)
- PDC1, TPP-dependent 2-oxoacid decarboxylase, includes indolepyruvate decarboxylase (COG3961; EC 4.1.1.1): L0B52_RS07745 (WP_235064153.1, 543 aa)
Not found in this genome: AcoB (COG0022), PorA (COG0674), PorB (COG1013), PorG (COG1014), AcoA (COG1071), PorD (COG1144), PflD (COG1882)
